Organism: Iodidimonas nitroreducens. Proteins placed by automatic annotation (unreviewed entries).

Member: L-erythrulose-1-phosphate isomerase (EC 5.3.1.33). Genes: tpiA (JCM17846_06410, A0A5A7N7A5)
  L-erythrulose 1-phosphate = D-erythrulose 4-phosphate [RHEA:49588]

Pathway: erythritol degradation (carbohydrate metabolism) in Iodidimonas nitroreducens.
